# Ascorbate and aldarate metabolism - Xylanibacter ruminicola
KEGG pathway pru00053
Organism: Xylanibacter ruminicola (Prokaryotes > Bacteria > Bacteroidota > Xylanibacter)
Genes are placed on KEGG's reference pathway by orthology. The organism may not use every step.
Class: Metabolism > Carbohydrate metabolism

UDP-GlcA/GalA biosynthesis, UDP-Glc => UDP-GlcA => UDP-GalA (module M00999, complete in this genome)
1) UDP-glucose => UDP-glucuronate. UDP-glucose + H2O + 2 NAD+ <=> UDP-glucuronate + 2 NADH + 2 H+ (R00286, EC 1.1.1.22). Catalysed by UDPglucose 6-dehydrogenase: PRU_1313, PRU_1769.
2) UDP-glucuronate <=> UDP-D-galacturonate (R01385, EC 5.1.3.6). Catalysed by UDP-glucuronate 4-epimerase: PRU_1542.

Further reactions
  beta-D-Glucuronoside => D-Glucuronate. H2O + beta-D-Glucuronoside <=> D-Glucuronate + Alcohol (R01478, EC 3.2.1.31). Catalysed by beta-glucuronidase: PRU_2313.
  L-Ribulose 5-phosphate <=> D-Xylulose 5-phosphate (R05850, EC 5.1.3.4). Catalysed by L-ribulose-5-phosphate 4-epimerase: PRU_0421.
  L-Galactose => L-Galactono-1,5-lactone. L-Galactose + NADP+ <=> L-Galactono-1,5-lactone + NADPH + H+ (R12156, EC 1.1.1.-). Catalysed by L-galactose 1-dehydrogenase (NADP+): PRU_2842.
  L-Galactono-1,5-lactone => L-Galactonate. L-Galactono-1,5-lactone + H2O <=> L-Galactonate (R12155, EC 3.1.1.-). Catalysed by L-galactono-1,5-lactonase: PRU_2841.
  L-Galactonate => D-Tagaturonate. L-Galactonate + NAD+ <=> D-Tagaturonate + NADH + H+ (R12146, EC 1.1.1.414). Catalysed by L-galactonate 5-dehydrogenase: PRU_2840.

Modules complete in this genome
  UDP-GlcA/GalA biosynthesis, UDP-Glc => UDP-GlcA => UDP-GalA (M00999)
